Glycine, serine and threonine metabolism - Tetragenococcus osmophilus
KEGG pathway too00260
Organism: Tetragenococcus osmophilus (Prokaryotes > Bacteria > Bacilli > Tetragenococcus)
The steps and any description are KEGG's general ones. This genome's genes are matched to them by orthology.
Class: Metabolism > Amino acid metabolism

Serine is derived from 3-phospho-D-glycerate, an intermediate of glycolysis, and glycine is derived from serine. Threonine is an essential amino acid, which animals cannot synthesize. In bacteria and plants, threonine is derived from aspartate.

Threonine biosynthesis, aspartate => homoserine => threonine (module M00018, complete in this genome):
1. L-Aspartate => 4-Phospho-L-aspartate. ATP + L-Aspartate <=> ADP + 4-Phospho-L-aspartate (R00480, EC 2.7.2.4). Catalysed by aspartate kinase: C7K38_01260.
2. 4-Phospho-L-aspartate => L-Aspartate 4-semialdehyde. L-Aspartate 4-semialdehyde + Orthophosphate + NADP+ <=> 4-Phospho-L-aspartate + NADPH + H+ (R02291, EC 1.2.1.11). Catalysed by aspartate-semialdehyde dehydrogenase: C7K38_03070.
3. L-Aspartate 4-semialdehyde <=> L-Homoserine. L-Homoserine + NAD+ <=> L-Aspartate 4-semialdehyde + NADH + H+ (R01773, EC 1.1.1.3). Catalysed by homoserine dehydrogenase: C7K38_10980. Alternatively: L-Homoserine + NADP+ <=> L-Aspartate 4-semialdehyde + NADPH + H+ (R01775, EC 1.1.1.3). Catalysed by homoserine dehydrogenase: C7K38_10980.
4. L-Homoserine => O-Phospho-L-homoserine. ATP + L-Homoserine <=> ADP + O-Phospho-L-homoserine (R01771, EC 2.7.1.39). Catalysed by homoserine kinase: C7K38_10975.
5. O-Phospho-L-homoserine => L-Threonine. O-Phospho-L-homoserine + H2O <=> L-Threonine + Orthophosphate (R01466, EC 4.2.3.1). Catalysed by threonine synthase: C7K38_09945.

Betaine biosynthesis, choline => betaine (module M00555, complete in this genome):
1. Choline => Betaine aldehyde. Choline + NAD+ <=> Betaine aldehyde + NADH + H+ (R08557, EC 1.1.1.1). Catalysed by choline dehydrogenase: C7K38_02445. Alternatively: Choline + NADP+ <=> Betaine aldehyde + NADPH + H+ (R08558, EC 1.1.1.1). Catalysed by choline dehydrogenase: C7K38_02445.
2. Betaine aldehyde => Betaine. Betaine aldehyde + NAD+ + H2O <=> Betaine + NADH + 2 H+ (R02565, EC 1.2.1.8). Catalysed by betaine-aldehyde dehydrogenase: betB (C7K38_02450). Alternatively: Betaine aldehyde + NADP+ + H2O <=> Betaine + NADPH + 2 H+ (R02566, EC 1.2.1.8). Catalysed by betaine-aldehyde dehydrogenase: betB.

Serine biosynthesis, glycerate-3P => serine (module M00020, partly present):
1. 3-Phospho-D-glycerate <=> 3-Phosphonooxypyruvate. 3-Phospho-D-glycerate + NAD+ <=> 3-Phosphonooxypyruvate + NADH + H+ (R01513, EC 1.1.1.95). Catalysed by D-3-phosphoglycerate dehydrogenase / 2-oxoglutarate reductase: C7K38_03095.
2. 3-Phosphonooxypyruvate <=> O-Phospho-L-serine. O-Phospho-L-serine + 2-Oxoglutarate <=> 3-Phosphonooxypyruvate + L-Glutamate (R04173, EC 2.6.1.52). Catalysed by phosphoserine aminotransferase: C7K38_03100.
3. O-Phospho-L-serine => L-Serine. Reaction R00582. No gene is listed for this step.

Further reactions:
- L-Aspartate 4-semialdehyde => L-2,4-Diaminobutanoate. L-Glutamate + L-Aspartate 4-semialdehyde <=> 2-Oxoglutarate + L-2,4-Diaminobutanoate (R06977, EC 2.6.1.76). Catalysed by diaminobutyrate-2-oxoglutarate transaminase: C7K38_07940.
- Sarcosine => Glycine. Sarcosine + H2O + Oxygen <=> Glycine + Formaldehyde + Hydrogen peroxide (R00610, EC 1.5.3.1). Catalysed by sarcosine oxidase: C7K38_08640.
- Glycine <=> L-Serine. 5,10-Methylenetetrahydrofolate + Glycine + H2O <=> Tetrahydrofolate + L-Serine (R00945, EC 2.1.2.1). Catalysed by glycine hydroxymethyltransferase: glyA (C7K38_03695).
- Dihydrolipoylprotein => Lipoylprotein. Dihydrolipoylprotein + NAD+ <=> Lipoylprotein + NADH + H+ (R03815, EC 1.8.1.4). Catalysed by dihydrolipoyl dehydrogenase: lpdA (C7K38_10140).
- D-Glycerate <=> Hydroxypyruvate. D-Glycerate + NAD+ <=> Hydroxypyruvate + NADH + H+ (R01388, EC 1.1.1.29). Catalysed by glycerate dehydrogenase: C7K38_09635.
- D-Glycerate => 2-Phospho-D-glycerate. D-Glycerate + ATP <=> 2-Phospho-D-glycerate + ADP (R08572, EC 2.7.1.165). Catalysed by glycerate 2-kinase: C7K38_01935, C7K38_03865, C7K38_08540.
- 2-Phospho-D-glycerate <=> 3-Phospho-D-glycerate (R01518, EC 5.4.2.11). Catalysed by 2,3-bisphosphoglycerate-dependent phosphoglycerate mutase: C7K38_05525.

Other genes on the map:
- C7K38_03670: glycine cleavage system protein H [K02437]

Modules complete in this genome:
- Threonine biosynthesis, aspartate => homoserine => threonine (M00018)
- Betaine biosynthesis, choline => betaine (M00555)
